Tetrahydrofolylpolyglutamate biosynthesis in Pediculus humanus corporis

Class: Cofactor biosynthesis. Proteins placed by automatic annotation (unreviewed entries).

Member: tetrahydrofolate synthase (EC 6.3.2.17). Genes: 8231469 (E0VWM2)
  (6S)-5,6,7,8-tetrahydrofolyl-(gamma-L-Glu)(n) + L-glutamate + ATP = (6S)-5,6,7,8-tetrahydrofolyl-(gamma-L-Glu)(n+1) + ADP + phosphate + H(+) [RHEA:10580]
